Reactions with no subsystem in Saccharomyces eubayanus (part 7 of 20)
Subsystem of ecModel (Yeast-Species-GEMs, ec_Saccharomyces_eubayanus_GEM), a genome-scale metabolic model of Saccharomyces eubayanus. It holds 3516 reactions and 650 genes.

- phosphatidyl-L-serine (1-18:1, 2-16:1) [endoplasmic reticulum membrane] + 1.0288e-10 prot_A0A0L8RH87 [cytoplasm] → phosphatidyl-L-serine (1-18:1, 2-16:1) [cell envelope]. phosphatidyl-L-serine (1-18:1, 2-16:1) transport, ER membrane-cell envelope (No1), encoded by A0A0L8RH87_SACEU.
- phosphatidyl-L-serine (1-18:1, 2-16:1) [cell envelope] + 1.0288e-10 prot_A0A0L8RH87 [cytoplasm] → phosphatidyl-L-serine (1-18:1, 2-16:1) [endoplasmic reticulum membrane]. phosphatidyl-L-serine (1-18:1, 2-16:1) transport, ER membrane-cell envelope (reversible) (No1), encoded by A0A0L8RH87_SACEU.
- 1.0288e-10 prot_A0A0L8RDH4 [cytoplasm] + pmet_r_3816_REV [Golgi membrane] → phosphatidyl-L-serine (1-18:1, 2-16:1) [endoplasmic reticulum membrane]. phosphatidyl-L-serine (1-18:1, 2-16:1) transport, ER membrane-Golgi membrane (reversible) (No2), encoded by A0A0L8RDH4_SACEU.
- 1.0288e-10 prot_A0A0L8RDH4 [cytoplasm] + pmet_r_3817 [endoplasmic reticulum membrane] → phosphatidyl-L-serine (1-16:0, 2-18:1) [Golgi membrane]. phosphatidyl-L-serine (1-16:0, 2-18:1) transport, ER membrane-Golgi membrane (No2), encoded by A0A0L8RDH4_SACEU.
- phosphatidyl-L-serine (1-16:0, 2-18:1) → pmet_r_3817_REV in the Golgi membrane. phosphatidyl-L-serine (1-16:0, 2-18:1) transport, ER membrane-Golgi membrane (reversible) (arm), encoded by A0A0L8RH87_SACEU or A0A0L8RDH4_SACEU.
- 1.0288e-10 prot_A0A0L8RH87 [cytoplasm] + pmet_r_3817_REV [Golgi membrane] → phosphatidyl-L-serine (1-16:0, 2-18:1) [endoplasmic reticulum membrane]. phosphatidyl-L-serine (1-16:0, 2-18:1) transport, ER membrane-Golgi membrane (reversible) (No1), encoded by A0A0L8RH87_SACEU.
- phosphatidyl-L-serine (1-16:0, 2-18:1) [endoplasmic reticulum membrane] → 0.762018 phosphatidyl-L-serine backbone [endoplasmic reticulum membrane] + 0.256429 C16:0 chain [cytoplasm] + 0.282467 C18:1 chain [cytoplasm]. phosphatidyl-L-serine (1-16:0, 2-18:1) [endoplasmic reticulum membrane] SLIME rxn, no gene assigned. NOTES: pseudo-reaction part of the SLIMEr formalism (PR #112); units in mg/gDWh
- phosphatidyl-L-serine (1-16:0, 2-18:1) [endoplasmic reticulum membrane] → phosphatidyl-L-serine (1-16:0, 2-18:1) [mitochondrial membrane]. phosphatidyl-L-serine (1-16:0, 2-18:1) transport, ER membrane-mitochondrial membrane, no gene assigned.
- phosphatidyl-L-serine (1-16:0, 2-18:1) [mitochondrial membrane] → phosphatidyl-L-serine (1-16:0, 2-18:1) [endoplasmic reticulum membrane]. phosphatidyl-L-serine (1-16:0, 2-18:1) transport, ER membrane-mitochondrial membrane (reversible), no gene assigned.
- phosphatidyl-L-serine (1-16:0, 2-18:1) [endoplasmic reticulum membrane] → phosphatidyl-L-serine (1-16:0, 2-18:1) [vacuolar membrane]. phosphatidyl-L-serine (1-16:0, 2-18:1) transport, ER membrane-vacuolar membrane, no gene assigned.
- phosphatidyl-L-serine (1-16:0, 2-18:1) [vacuolar membrane] → phosphatidyl-L-serine (1-16:0, 2-18:1) [endoplasmic reticulum membrane]. phosphatidyl-L-serine (1-16:0, 2-18:1) transport, ER membrane-vacuolar membrane (reversible), no gene assigned.
- phosphatidyl-L-serine (1-16:0, 2-18:1) → pmet_r_3817 in the endoplasmic reticulum membrane. phosphatidyl-L-serine (1-16:0, 2-18:1) transport, ER membrane-Golgi membrane (arm), encoded by A0A0L8RH87_SACEU or A0A0L8RDH4_SACEU.
- 1.0288e-10 prot_A0A0L8RH87 [cytoplasm] + pmet_r_3817 [endoplasmic reticulum membrane] → phosphatidyl-L-serine (1-16:0, 2-18:1) [Golgi membrane]. phosphatidyl-L-serine (1-16:0, 2-18:1) transport, ER membrane-Golgi membrane (No1), encoded by A0A0L8RH87_SACEU.
- phosphatidyl-L-serine (1-16:0, 2-18:1) [endoplasmic reticulum membrane] + 1.0288e-10 prot_A0A0L8RH87 [cytoplasm] → phosphatidyl-L-serine (1-16:0, 2-18:1) [cell envelope]. phosphatidyl-L-serine (1-16:0, 2-18:1) transport, ER membrane-cell envelope (No1), encoded by A0A0L8RH87_SACEU.
- phosphatidyl-L-serine (1-16:0, 2-18:1) [cell envelope] + 1.0288e-10 prot_A0A0L8RH87 [cytoplasm] → phosphatidyl-L-serine (1-16:0, 2-18:1) [endoplasmic reticulum membrane]. phosphatidyl-L-serine (1-16:0, 2-18:1) transport, ER membrane-cell envelope (reversible) (No1), encoded by A0A0L8RH87_SACEU.
- 1.0288e-10 prot_A0A0L8RDH4 [cytoplasm] + pmet_r_3817_REV [Golgi membrane] → phosphatidyl-L-serine (1-16:0, 2-18:1) [endoplasmic reticulum membrane]. phosphatidyl-L-serine (1-16:0, 2-18:1) transport, ER membrane-Golgi membrane (reversible) (No2), encoded by A0A0L8RDH4_SACEU.
- 1.0288e-10 prot_A0A0L8RDH4 [cytoplasm] + pmet_r_3818 [endoplasmic reticulum membrane] → phosphatidyl-L-serine (1-16:1, 2-18:1) [Golgi membrane]. phosphatidyl-L-serine (1-16:1, 2-18:1) transport, ER membrane-Golgi membrane (No2), encoded by A0A0L8RDH4_SACEU.
- phosphatidyl-L-serine (1-16:1, 2-18:1) → pmet_r_3818_REV in the Golgi membrane. phosphatidyl-L-serine (1-16:1, 2-18:1) transport, ER membrane-Golgi membrane (reversible) (arm), encoded by A0A0L8RH87_SACEU or A0A0L8RDH4_SACEU.
- 1.0288e-10 prot_A0A0L8RH87 [cytoplasm] + pmet_r_3818_REV [Golgi membrane] → phosphatidyl-L-serine (1-16:1, 2-18:1) [endoplasmic reticulum membrane]. phosphatidyl-L-serine (1-16:1, 2-18:1) transport, ER membrane-Golgi membrane (reversible) (No1), encoded by A0A0L8RH87_SACEU.
- phosphatidyl-L-serine (1-16:1, 2-18:1) [endoplasmic reticulum membrane] → 0.760002 phosphatidyl-L-serine backbone [endoplasmic reticulum membrane] + 0.254413 C16:1 chain [cytoplasm] + 0.282467 C18:1 chain [cytoplasm]. phosphatidyl-L-serine (1-16:1, 2-18:1) [endoplasmic reticulum membrane] SLIME rxn, no gene assigned. NOTES: pseudo-reaction part of the SLIMEr formalism (PR #112); units in mg/gDWh
- phosphatidyl-L-serine (1-16:1, 2-18:1) [endoplasmic reticulum membrane] → phosphatidyl-L-serine (1-16:1, 2-18:1) [mitochondrial membrane]. phosphatidyl-L-serine (1-16:1, 2-18:1) transport, ER membrane-mitochondrial membrane, no gene assigned.
- phosphatidyl-L-serine (1-16:1, 2-18:1) [mitochondrial membrane] → phosphatidyl-L-serine (1-16:1, 2-18:1) [endoplasmic reticulum membrane]. phosphatidyl-L-serine (1-16:1, 2-18:1) transport, ER membrane-mitochondrial membrane (reversible), no gene assigned.
- phosphatidyl-L-serine (1-16:1, 2-18:1) [endoplasmic reticulum membrane] → phosphatidyl-L-serine (1-16:1, 2-18:1) [vacuolar membrane]. phosphatidyl-L-serine (1-16:1, 2-18:1) transport, ER membrane-vacuolar membrane, no gene assigned.
- phosphatidyl-L-serine (1-16:1, 2-18:1) [vacuolar membrane] → phosphatidyl-L-serine (1-16:1, 2-18:1) [endoplasmic reticulum membrane]. phosphatidyl-L-serine (1-16:1, 2-18:1) transport, ER membrane-vacuolar membrane (reversible), no gene assigned.
- phosphatidyl-L-serine (1-16:1, 2-18:1) → pmet_r_3818 in the endoplasmic reticulum membrane. phosphatidyl-L-serine (1-16:1, 2-18:1) transport, ER membrane-Golgi membrane (arm), encoded by A0A0L8RH87_SACEU or A0A0L8RDH4_SACEU.
- 1.0288e-10 prot_A0A0L8RH87 [cytoplasm] + pmet_r_3818 [endoplasmic reticulum membrane] → phosphatidyl-L-serine (1-16:1, 2-18:1) [Golgi membrane]. phosphatidyl-L-serine (1-16:1, 2-18:1) transport, ER membrane-Golgi membrane (No1), encoded by A0A0L8RH87_SACEU.
- phosphatidyl-L-serine (1-16:1, 2-18:1) [endoplasmic reticulum membrane] + 1.0288e-10 prot_A0A0L8RH87 [cytoplasm] → phosphatidyl-L-serine (1-16:1, 2-18:1) [cell envelope]. phosphatidyl-L-serine (1-16:1, 2-18:1) transport, ER membrane-cell envelope (No1), encoded by A0A0L8RH87_SACEU.
- phosphatidyl-L-serine (1-16:1, 2-18:1) [cell envelope] + 1.0288e-10 prot_A0A0L8RH87 [cytoplasm] → phosphatidyl-L-serine (1-16:1, 2-18:1) [endoplasmic reticulum membrane]. phosphatidyl-L-serine (1-16:1, 2-18:1) transport, ER membrane-cell envelope (reversible) (No1), encoded by A0A0L8RH87_SACEU.
- 1.0288e-10 prot_A0A0L8RDH4 [cytoplasm] + pmet_r_3818_REV [Golgi membrane] → phosphatidyl-L-serine (1-16:1, 2-18:1) [endoplasmic reticulum membrane]. phosphatidyl-L-serine (1-16:1, 2-18:1) transport, ER membrane-Golgi membrane (reversible) (No2), encoded by A0A0L8RDH4_SACEU.
- 1.0288e-10 prot_A0A0L8RDH4 [cytoplasm] + pmet_r_3819 [endoplasmic reticulum membrane] → phosphatidyl-L-serine (1-18:0, 2-18:1) [Golgi membrane]. phosphatidyl-L-serine (1-18:0, 2-18:1) transport, ER membrane-Golgi membrane (No2), encoded by A0A0L8RDH4_SACEU.
- phosphatidyl-L-serine (1-18:0, 2-18:1) → pmet_r_3819_REV in the Golgi membrane. phosphatidyl-L-serine (1-18:0, 2-18:1) transport, ER membrane-Golgi membrane (reversible) (arm), encoded by A0A0L8RH87_SACEU or A0A0L8RDH4_SACEU.
- 1.0288e-10 prot_A0A0L8RH87 [cytoplasm] + pmet_r_3819_REV [Golgi membrane] → phosphatidyl-L-serine (1-18:0, 2-18:1) [endoplasmic reticulum membrane]. phosphatidyl-L-serine (1-18:0, 2-18:1) transport, ER membrane-Golgi membrane (reversible) (No1), encoded by A0A0L8RH87_SACEU.
- phosphatidyl-L-serine (1-18:0, 2-18:1) [endoplasmic reticulum membrane] → 0.790072 phosphatidyl-L-serine backbone [endoplasmic reticulum membrane] + 0.284483 C18:0 chain [cytoplasm] + 0.282467 C18:1 chain [cytoplasm]. phosphatidyl-L-serine (1-18:0, 2-18:1) [endoplasmic reticulum membrane] SLIME rxn, no gene assigned. NOTES: pseudo-reaction part of the SLIMEr formalism (PR #112); units in mg/gDWh
- phosphatidyl-L-serine (1-18:0, 2-18:1) [endoplasmic reticulum membrane] → phosphatidyl-L-serine (1-18:0, 2-18:1) [mitochondrial membrane]. phosphatidyl-L-serine (1-18:0, 2-18:1) transport, ER membrane-mitochondrial membrane, no gene assigned.
- phosphatidyl-L-serine (1-18:0, 2-18:1) [mitochondrial membrane] → phosphatidyl-L-serine (1-18:0, 2-18:1) [endoplasmic reticulum membrane]. phosphatidyl-L-serine (1-18:0, 2-18:1) transport, ER membrane-mitochondrial membrane (reversible), no gene assigned.
- phosphatidyl-L-serine (1-18:0, 2-18:1) [endoplasmic reticulum membrane] → phosphatidyl-L-serine (1-18:0, 2-18:1) [vacuolar membrane]. phosphatidyl-L-serine (1-18:0, 2-18:1) transport, ER membrane-vacuolar membrane, no gene assigned.
- phosphatidyl-L-serine (1-18:0, 2-18:1) [vacuolar membrane] → phosphatidyl-L-serine (1-18:0, 2-18:1) [endoplasmic reticulum membrane]. phosphatidyl-L-serine (1-18:0, 2-18:1) transport, ER membrane-vacuolar membrane (reversible), no gene assigned.
- phosphatidyl-L-serine (1-18:0, 2-18:1) → pmet_r_3819 in the endoplasmic reticulum membrane. phosphatidyl-L-serine (1-18:0, 2-18:1) transport, ER membrane-Golgi membrane (arm), encoded by A0A0L8RH87_SACEU or A0A0L8RDH4_SACEU.
- 1.0288e-10 prot_A0A0L8RH87 [cytoplasm] + pmet_r_3819 [endoplasmic reticulum membrane] → phosphatidyl-L-serine (1-18:0, 2-18:1) [Golgi membrane]. phosphatidyl-L-serine (1-18:0, 2-18:1) transport, ER membrane-Golgi membrane (No1), encoded by A0A0L8RH87_SACEU.
- phosphatidyl-L-serine (1-18:0, 2-18:1) [endoplasmic reticulum membrane] + 1.0288e-10 prot_A0A0L8RH87 [cytoplasm] → phosphatidyl-L-serine (1-18:0, 2-18:1) [cell envelope]. phosphatidyl-L-serine (1-18:0, 2-18:1) transport, ER membrane-cell envelope (No1), encoded by A0A0L8RH87_SACEU.
- phosphatidyl-L-serine (1-18:0, 2-18:1) [cell envelope] + 1.0288e-10 prot_A0A0L8RH87 [cytoplasm] → phosphatidyl-L-serine (1-18:0, 2-18:1) [endoplasmic reticulum membrane]. phosphatidyl-L-serine (1-18:0, 2-18:1) transport, ER membrane-cell envelope (reversible) (No1), encoded by A0A0L8RH87_SACEU.
- 1.0288e-10 prot_A0A0L8RDH4 [cytoplasm] + pmet_r_3819_REV [Golgi membrane] → phosphatidyl-L-serine (1-18:0, 2-18:1) [endoplasmic reticulum membrane]. phosphatidyl-L-serine (1-18:0, 2-18:1) transport, ER membrane-Golgi membrane (reversible) (No2), encoded by A0A0L8RDH4_SACEU.
- 1.0288e-10 prot_A0A0L8RDH4 [cytoplasm] + pmet_r_3820 [endoplasmic reticulum membrane] → phosphatidyl-L-serine (1-18:1, 2-18:1) [Golgi membrane]. phosphatidyl-L-serine (1-18:1, 2-18:1) transport, ER membrane-Golgi membrane (No2), encoded by A0A0L8RDH4_SACEU.
- phosphatidyl-L-serine (1-18:1, 2-18:1) → pmet_r_3820_REV in the Golgi membrane. phosphatidyl-L-serine (1-18:1, 2-18:1) transport, ER membrane-Golgi membrane (reversible) (arm), encoded by A0A0L8RH87_SACEU or A0A0L8RDH4_SACEU.
- 1.0288e-10 prot_A0A0L8RH87 [cytoplasm] + pmet_r_3820_REV [Golgi membrane] → phosphatidyl-L-serine (1-18:1, 2-18:1) [endoplasmic reticulum membrane]. phosphatidyl-L-serine (1-18:1, 2-18:1) transport, ER membrane-Golgi membrane (reversible) (No1), encoded by A0A0L8RH87_SACEU.
- phosphatidyl-L-serine (1-18:1, 2-18:1) [endoplasmic reticulum membrane] → 0.788056 phosphatidyl-L-serine backbone [endoplasmic reticulum membrane] + 0.564934 C18:1 chain [cytoplasm]. phosphatidyl-L-serine (1-18:1, 2-18:1) [endoplasmic reticulum membrane] SLIME rxn, no gene assigned. NOTES: pseudo-reaction part of the SLIMEr formalism (PR #112); units in mg/gDWh
- phosphatidyl-L-serine (1-18:1, 2-18:1) [endoplasmic reticulum membrane] → phosphatidyl-L-serine (1-18:1, 2-18:1) [mitochondrial membrane]. phosphatidyl-L-serine (1-18:1, 2-18:1) transport, ER membrane-mitochondrial membrane, no gene assigned.
- phosphatidyl-L-serine (1-18:1, 2-18:1) [mitochondrial membrane] → phosphatidyl-L-serine (1-18:1, 2-18:1) [endoplasmic reticulum membrane]. phosphatidyl-L-serine (1-18:1, 2-18:1) transport, ER membrane-mitochondrial membrane (reversible), no gene assigned.
- phosphatidyl-L-serine (1-18:1, 2-18:1) [endoplasmic reticulum membrane] → phosphatidyl-L-serine (1-18:1, 2-18:1) [vacuolar membrane]. phosphatidyl-L-serine (1-18:1, 2-18:1) transport, ER membrane-vacuolar membrane, no gene assigned.
- phosphatidyl-L-serine (1-18:1, 2-18:1) [vacuolar membrane] → phosphatidyl-L-serine (1-18:1, 2-18:1) [endoplasmic reticulum membrane]. phosphatidyl-L-serine (1-18:1, 2-18:1) transport, ER membrane-vacuolar membrane (reversible), no gene assigned.
- phosphatidyl-L-serine (1-18:1, 2-18:1) → pmet_r_3820 in the endoplasmic reticulum membrane. phosphatidyl-L-serine (1-18:1, 2-18:1) transport, ER membrane-Golgi membrane (arm), encoded by A0A0L8RH87_SACEU or A0A0L8RDH4_SACEU.
- 1.0288e-10 prot_A0A0L8RH87 [cytoplasm] + pmet_r_3820 [endoplasmic reticulum membrane] → phosphatidyl-L-serine (1-18:1, 2-18:1) [Golgi membrane]. phosphatidyl-L-serine (1-18:1, 2-18:1) transport, ER membrane-Golgi membrane (No1), encoded by A0A0L8RH87_SACEU.
- phosphatidyl-L-serine (1-18:1, 2-18:1) [endoplasmic reticulum membrane] + 1.0288e-10 prot_A0A0L8RH87 [cytoplasm] → phosphatidyl-L-serine (1-18:1, 2-18:1) [cell envelope]. phosphatidyl-L-serine (1-18:1, 2-18:1) transport, ER membrane-cell envelope (No1), encoded by A0A0L8RH87_SACEU.
- phosphatidyl-L-serine (1-18:1, 2-18:1) [cell envelope] + 1.0288e-10 prot_A0A0L8RH87 [cytoplasm] → phosphatidyl-L-serine (1-18:1, 2-18:1) [endoplasmic reticulum membrane]. phosphatidyl-L-serine (1-18:1, 2-18:1) transport, ER membrane-cell envelope (reversible) (No1), encoded by A0A0L8RH87_SACEU.
- 1.0288e-10 prot_A0A0L8RDH4 [cytoplasm] + pmet_r_3820_REV [Golgi membrane] → phosphatidyl-L-serine (1-18:1, 2-18:1) [endoplasmic reticulum membrane]. phosphatidyl-L-serine (1-18:1, 2-18:1) transport, ER membrane-Golgi membrane (reversible) (No2), encoded by A0A0L8RDH4_SACEU.
- H2O [endoplasmic reticulum membrane] + ATP [endoplasmic reticulum membrane] + phospholipid [endoplasmic reticulum membrane] + 7.8468e-07 prot_A0A0L8RDH4 [cytoplasm] → H+ [endoplasmic reticulum membrane] + phosphate [endoplasmic reticulum membrane] + phospholipid [Golgi membrane] + ADP [endoplasmic reticulum membrane]. Probable phospholipid-transporting ATPase DNF3 (EC 3.6.3.1) (Aminophospholipid translocase) (APT) (Phospholipid translocase) (PLT) (No1), encoded by A0A0L8RDH4_SACEU.
- → prot_A0A0L8RDJ6 in the cytoplasm. prot_A0A0L8RDJ6_exchange, encoded by A0A0L8RDJ6_SACEU.
- → prot_A0A0L8RDJ9 in the cytoplasm. prot_A0A0L8RDJ9_exchange, encoded by A0A0L8RDJ9_SACEU.
- → prot_A0A0L8RDK2 in the cytoplasm. prot_A0A0L8RDK2_exchange, encoded by A0A0L8RDK2_SACEU.
- → prot_A0A0L8RDL9 in the cytoplasm. prot_A0A0L8RDL9_exchange, encoded by A0A0L8RDL9_SACEU.
- → prot_A0A0L8RDM3 in the cytoplasm. prot_A0A0L8RDM3_exchange, encoded by A0A0L8RDM3_SACEU.
- → prot_A0A0L8RDQ1 in the cytoplasm. prot_A0A0L8RDQ1_exchange, encoded by A0A0L8RDQ1_SACEU.
- → prot_A0A0L8RDQ6 in the cytoplasm. prot_A0A0L8RDQ6_exchange, encoded by A0A0L8RDQ6_SACEU.
- → prot_A0A0L8RDR1 in the cytoplasm. prot_A0A0L8RDR1_exchange, encoded by A0A0L8RDR1_SACEU.
- → prot_A0A0L8RDR3 in the cytoplasm. prot_A0A0L8RDR3_exchange, encoded by A0A0L8RDR3_SACEU.
- → prot_A0A0L8RDY9 in the cytoplasm. prot_A0A0L8RDY9_exchange, encoded by A0A0L8RDY9_SACEU.
- → prot_A0A0L8RDZ4 in the cytoplasm. prot_A0A0L8RDZ4_exchange, encoded by A0A0L8RDZ4_SACEU.
- → prot_A0A0L8RE00 in the cytoplasm. prot_A0A0L8RE00_exchange, encoded by A0A0L8RE00_SACEU.
- → prot_A0A0L8RE03 in the cytoplasm. prot_A0A0L8RE03_exchange, encoded by A0A0L8RE03_SACEU.
- 3-hexaprenyl-4-hydroxy-5-methoxybenzoic acid [mitochondrion] + H+ [mitochondrion] + 2.2237e-06 prot_A0A0L8RE03 [cytoplasm] + 2.2237e-06 prot_A0A0L8RE67 [cytoplasm] → 2-hexaprenyl-6-methoxyphenol [mitochondrion] + CO2 [mitochondrion]. 3-hexaprenyl-4-hydroxy-5-methoxybenzoate decarboxylase (No1), encoded by A0A0L8RE67_SACEU and A0A0L8RE03_SACEU.
- → prot_A0A0L8RE07 in the cytoplasm. prot_A0A0L8RE07_exchange, encoded by A0A0L8RE07_SACEU.
- → prot_A0A0L8RE24 in the cytoplasm. prot_A0A0L8RE24_exchange, encoded by A0A0L8RE24_SACEU.
- → prot_A0A0L8RE36 in the cytoplasm. prot_A0A0L8RE36_exchange, encoded by A0A0L8RE36_SACEU.
- → prot_A0A0L8RE67 in the cytoplasm. prot_A0A0L8RE67_exchange, encoded by A0A0L8RE67_SACEU.
- → prot_A0A0L8RE92 in the cytoplasm. prot_A0A0L8RE92_exchange, encoded by A0A0L8RE92_SACEU.
- → prot_A0A0L8REA8 in the cytoplasm. prot_A0A0L8REA8_exchange, encoded by A0A0L8REA8_SACEU.
- → prot_A0A0L8REF7 in the cytoplasm. prot_A0A0L8REF7_exchange, encoded by A0A0L8REF7_SACEU.
- ceramide-1 (C24) [endoplasmic reticulum] + H+ [endoplasmic reticulum] + NADPH [endoplasmic reticulum] + oxygen [endoplasmic reticulum] + 3.0864e-07 prot_A0A0L8REF7 [cytoplasm] → ceramide-2' (C24) [endoplasmic reticulum] + H2O [endoplasmic reticulum] + NADP(+) [endoplasmic reticulum]. ceramide-1 hydroxylase (24C) (No1), encoded by A0A0L8REF7_SACEU.
- ceramide-2' (C24) [endoplasmic reticulum] → ceramide-2' (C24) [Golgi]. ceramide-2' (sphinganine:n-C24:0OH) transport, no gene assigned.
- ceramide-2' (C24) [Golgi] + 1-phosphatidyl-1D-myo-inositol (1-16:0, 2-16:1) [Golgi membrane] → inositol-P-ceramide B' (C24) [Golgi] + diglyceride (1-16:0, 2-16:1) [Golgi membrane]. IPC synthase (PI (1-16:0, 2-16:1) ceramide-2' (C24)) (EC 2.-.-.-), encoded by A0A0L8RPH3_SACEU and A0A0L8RFW3_SACEU.
- inositol-P-ceramide B' (C24) [Golgi] → 0.910264 inositol-P-ceramide backbone [Golgi] + 0.284483 C18:0 chain [cytoplasm] + 0.368644 C24:0 chain [cytoplasm]. inositol-P-ceramide B' (C24) [Golgi] SLIME rxn, no gene assigned. NOTES: pseudo-reaction part of the SLIMEr formalism (PR #112); units in mg/gDWh
- inositol-P-ceramide backbone [Golgi] → inositol-P-ceramide backbone [cytoplasm]. inositol-P-ceramide transport, no gene assigned. NOTES: pseudo-reaction part of the SLIMEr formalism (PR #112); units in mg/gDWh
- inositol-P-ceramide B' (C24) [Golgi] → inositol-P-ceramide B' (C24) [endoplasmic reticulum]. IPC transport, no gene assigned.
- inositol-P-ceramide B' (C24) [endoplasmic reticulum] → inositol-P-ceramide B' (C24) [Golgi]. IPC transport (reversible), no gene assigned.
- diglyceride (1-16:0, 2-16:1) [Golgi membrane] → diglyceride (1-16:0, 2-16:1) [endoplasmic reticulum membrane]. diglyceride (1-16:0, 2-16:1) transport, ER membrane-Golgi membrane (reversible), no gene assigned.
- diglyceride (1-16:0, 2-16:1) [endoplasmic reticulum membrane] → diglyceride (1-16:0, 2-16:1) [Golgi membrane]. diglyceride (1-16:0, 2-16:1) transport, ER membrane-Golgi membrane, no gene assigned.
- diglyceride (1-16:0, 2-16:1) [endoplasmic reticulum membrane] → 0.568922 diglyceride backbone [endoplasmic reticulum membrane] + 0.256429 C16:0 chain [cytoplasm] + 0.254413 C16:1 chain [cytoplasm]. diglyceride (1-16:0, 2-16:1) [endoplasmic reticulum membrane] SLIME rxn, no gene assigned. NOTES: pseudo-reaction part of the SLIMEr formalism (PR #112); units in mg/gDWh
- diglyceride backbone [endoplasmic reticulum membrane] → diglyceride backbone [cytoplasm]. diglyceride transport, no gene assigned. NOTES: pseudo-reaction part of the SLIMEr formalism (PR #112); units in mg/gDWh
- diglyceride (1-16:0, 2-16:1) [endoplasmic reticulum membrane] → diglyceride (1-16:0, 2-16:1) [cytoplasm]. diglyceride (1-16:0, 2-16:1) transport, cytoplasm-ER membrane (reversible), no gene assigned.
- diglyceride (1-16:0, 2-16:1) [cytoplasm] → diglyceride (1-16:0, 2-16:1) [endoplasmic reticulum membrane]. diglyceride (1-16:0, 2-16:1) transport, cytoplasm-ER membrane, no gene assigned.
- diglyceride (1-16:0, 2-16:1) [cytoplasm] → diglyceride (1-16:0, 2-16:1) [lipid particle]. diglyceride (1-16:0, 2-16:1) transport, cytoplasm-lipid particle, no gene assigned.
- diglyceride (1-16:0, 2-16:1) [lipid particle] → diglyceride (1-16:0, 2-16:1) [cytoplasm]. diglyceride (1-16:0, 2-16:1) transport, cytoplasm-lipid particle (reversible), no gene assigned.
- diglyceride (1-16:0, 2-16:1) [cytoplasm] → diglyceride (1-16:0, 2-16:1) [nucleus]. diglyceride (1-16:0, 2-16:1) transport, nucleus-cytoplasm (reversible), no gene assigned.
- diglyceride (1-16:0, 2-16:1) [nucleus] → diglyceride (1-16:0, 2-16:1) [cytoplasm]. diglyceride (1-16:0, 2-16:1) transport, nucleus-cytoplasm, no gene assigned.
- diglyceride (1-16:0, 2-16:1) [cytoplasm] → diglyceride (1-16:0, 2-16:1) [mitochondrial membrane]. diglyceride (1-16:0, 2-16:1) transport, mitochondrial membrane-cytoplasm (reversible), no gene assigned.
- diglyceride (1-16:0, 2-16:1) [mitochondrial membrane] → diglyceride (1-16:0, 2-16:1) [cytoplasm]. diglyceride (1-16:0, 2-16:1) transport, mitochondrial membrane-cytoplasm, no gene assigned.
- ceramide-2' (C24) [Golgi] + 1-phosphatidyl-1D-myo-inositol (1-16:1, 2-16:1) [Golgi membrane] → inositol-P-ceramide B' (C24) [Golgi] + diglyceride (1-16:1, 2-16:1) [Golgi membrane]. IPC synthase (PI (1-16:1, 2-16:1) ceramide-2' (C24)) (EC 2.-.-.-), encoded by A0A0L8RPH3_SACEU and A0A0L8RFW3_SACEU.
- diglyceride (1-16:1, 2-16:1) [Golgi membrane] → diglyceride (1-16:1, 2-16:1) [endoplasmic reticulum membrane]. diglyceride (1-16:1, 2-16:1) transport, ER membrane-Golgi membrane (reversible), no gene assigned.
- diglyceride (1-16:1, 2-16:1) [endoplasmic reticulum membrane] → diglyceride (1-16:1, 2-16:1) [Golgi membrane]. diglyceride (1-16:1, 2-16:1) transport, ER membrane-Golgi membrane, no gene assigned.
- diglyceride (1-16:1, 2-16:1) [endoplasmic reticulum membrane] → 0.56489 diglyceride backbone [endoplasmic reticulum membrane] + 0.508826 C16:1 chain [cytoplasm]. diglyceride (1-16:1, 2-16:1) [endoplasmic reticulum membrane] SLIME rxn, no gene assigned. NOTES: pseudo-reaction part of the SLIMEr formalism (PR #112); units in mg/gDWh
- diglyceride (1-16:1, 2-16:1) [endoplasmic reticulum membrane] → diglyceride (1-16:1, 2-16:1) [cytoplasm]. diglyceride (1-16:1, 2-16:1) transport, cytoplasm-ER membrane (reversible), no gene assigned.
- diglyceride (1-16:1, 2-16:1) [cytoplasm] → diglyceride (1-16:1, 2-16:1) [endoplasmic reticulum membrane]. diglyceride (1-16:1, 2-16:1) transport, cytoplasm-ER membrane, no gene assigned.
- diglyceride (1-16:1, 2-16:1) [cytoplasm] → diglyceride (1-16:1, 2-16:1) [lipid particle]. diglyceride (1-16:1, 2-16:1) transport, cytoplasm-lipid particle, no gene assigned.
- diglyceride (1-16:1, 2-16:1) [lipid particle] → diglyceride (1-16:1, 2-16:1) [cytoplasm]. diglyceride (1-16:1, 2-16:1) transport, cytoplasm-lipid particle (reversible), no gene assigned.
- diglyceride (1-16:1, 2-16:1) [cytoplasm] → diglyceride (1-16:1, 2-16:1) [nucleus]. diglyceride (1-16:1, 2-16:1) transport, nucleus-cytoplasm (reversible), no gene assigned.
- diglyceride (1-16:1, 2-16:1) [nucleus] → diglyceride (1-16:1, 2-16:1) [cytoplasm]. diglyceride (1-16:1, 2-16:1) transport, nucleus-cytoplasm, no gene assigned.
- diglyceride (1-16:1, 2-16:1) [cytoplasm] → diglyceride (1-16:1, 2-16:1) [mitochondrial membrane]. diglyceride (1-16:1, 2-16:1) transport, mitochondrial membrane-cytoplasm (reversible), no gene assigned.
- diglyceride (1-16:1, 2-16:1) [mitochondrial membrane] → diglyceride (1-16:1, 2-16:1) [cytoplasm]. diglyceride (1-16:1, 2-16:1) transport, mitochondrial membrane-cytoplasm, no gene assigned.
- ceramide-2' (C24) [Golgi] + 1-phosphatidyl-1D-myo-inositol (1-18:0, 2-16:1) [Golgi membrane] → inositol-P-ceramide B' (C24) [Golgi] + diglyceride (1-18:0, 2-16:1) [Golgi membrane]. IPC synthase (PI (1-18:0, 2-16:1) ceramide-2' (C24)) (EC 2.-.-.-), encoded by A0A0L8RPH3_SACEU and A0A0L8RFW3_SACEU.
- diglyceride (1-18:0, 2-16:1) [Golgi membrane] → diglyceride (1-18:0, 2-16:1) [endoplasmic reticulum membrane]. diglyceride (1-18:0, 2-16:1) transport, ER membrane-Golgi membrane (reversible), no gene assigned.
- diglyceride (1-18:0, 2-16:1) [endoplasmic reticulum membrane] → diglyceride (1-18:0, 2-16:1) [Golgi membrane]. diglyceride (1-18:0, 2-16:1) transport, ER membrane-Golgi membrane, no gene assigned.
- diglyceride (1-18:0, 2-16:1) [endoplasmic reticulum membrane] → 0.59496 diglyceride backbone [endoplasmic reticulum membrane] + 0.254413 C16:1 chain [cytoplasm] + 0.284483 C18:0 chain [cytoplasm]. diglyceride (1-18:0, 2-16:1) [endoplasmic reticulum membrane] SLIME rxn, no gene assigned. NOTES: pseudo-reaction part of the SLIMEr formalism (PR #112); units in mg/gDWh
- diglyceride (1-18:0, 2-16:1) [endoplasmic reticulum membrane] → diglyceride (1-18:0, 2-16:1) [cytoplasm]. diglyceride (1-18:0, 2-16:1) transport, cytoplasm-ER membrane (reversible), no gene assigned.
- diglyceride (1-18:0, 2-16:1) [cytoplasm] → diglyceride (1-18:0, 2-16:1) [endoplasmic reticulum membrane]. diglyceride (1-18:0, 2-16:1) transport, cytoplasm-ER membrane, no gene assigned.
- diglyceride (1-18:0, 2-16:1) [cytoplasm] → diglyceride (1-18:0, 2-16:1) [lipid particle]. diglyceride (1-18:0, 2-16:1) transport, cytoplasm-lipid particle, no gene assigned.
- diglyceride (1-18:0, 2-16:1) [lipid particle] → diglyceride (1-18:0, 2-16:1) [cytoplasm]. diglyceride (1-18:0, 2-16:1) transport, cytoplasm-lipid particle (reversible), no gene assigned.
- diglyceride (1-18:0, 2-16:1) [cytoplasm] → diglyceride (1-18:0, 2-16:1) [nucleus]. diglyceride (1-18:0, 2-16:1) transport, nucleus-cytoplasm (reversible), no gene assigned.
- diglyceride (1-18:0, 2-16:1) [nucleus] → diglyceride (1-18:0, 2-16:1) [cytoplasm]. diglyceride (1-18:0, 2-16:1) transport, nucleus-cytoplasm, no gene assigned.
- diglyceride (1-18:0, 2-16:1) [cytoplasm] → diglyceride (1-18:0, 2-16:1) [mitochondrial membrane]. diglyceride (1-18:0, 2-16:1) transport, mitochondrial membrane-cytoplasm (reversible), no gene assigned.
- diglyceride (1-18:0, 2-16:1) [mitochondrial membrane] → diglyceride (1-18:0, 2-16:1) [cytoplasm]. diglyceride (1-18:0, 2-16:1) transport, mitochondrial membrane-cytoplasm, no gene assigned.
- ceramide-2' (C24) [Golgi] + 1-phosphatidyl-1D-myo-inositol (1-18:1, 2-16:1) [Golgi membrane] → inositol-P-ceramide B' (C24) [Golgi] + diglyceride (1-18:1, 2-16:1) [Golgi membrane]. IPC synthase (PI (1-18:1, 2-16:1) ceramide-2' (C24)) (EC 2.-.-.-), encoded by A0A0L8RPH3_SACEU and A0A0L8RFW3_SACEU.
- diglyceride (1-18:1, 2-16:1) [Golgi membrane] → diglyceride (1-18:1, 2-16:1) [endoplasmic reticulum membrane]. diglyceride (1-18:1, 2-16:1) transport, ER membrane-Golgi membrane (reversible), no gene assigned.
- diglyceride (1-18:1, 2-16:1) [endoplasmic reticulum membrane] → diglyceride (1-18:1, 2-16:1) [Golgi membrane]. diglyceride (1-18:1, 2-16:1) transport, ER membrane-Golgi membrane, no gene assigned.
- diglyceride (1-18:1, 2-16:1) [endoplasmic reticulum membrane] → 0.592944 diglyceride backbone [endoplasmic reticulum membrane] + 0.254413 C16:1 chain [cytoplasm] + 0.282467 C18:1 chain [cytoplasm]. diglyceride (1-18:1, 2-16:1) [endoplasmic reticulum membrane] SLIME rxn, no gene assigned. NOTES: pseudo-reaction part of the SLIMEr formalism (PR #112); units in mg/gDWh
- diglyceride (1-18:1, 2-16:1) [endoplasmic reticulum membrane] → diglyceride (1-18:1, 2-16:1) [cytoplasm]. diglyceride (1-18:1, 2-16:1) transport, cytoplasm-ER membrane (reversible), no gene assigned.
- diglyceride (1-18:1, 2-16:1) [cytoplasm] → diglyceride (1-18:1, 2-16:1) [endoplasmic reticulum membrane]. diglyceride (1-18:1, 2-16:1) transport, cytoplasm-ER membrane, no gene assigned.
- diglyceride (1-18:1, 2-16:1) [cytoplasm] → diglyceride (1-18:1, 2-16:1) [lipid particle]. diglyceride (1-18:1, 2-16:1) transport, cytoplasm-lipid particle, no gene assigned.
- diglyceride (1-18:1, 2-16:1) [lipid particle] → diglyceride (1-18:1, 2-16:1) [cytoplasm]. diglyceride (1-18:1, 2-16:1) transport, cytoplasm-lipid particle (reversible), no gene assigned.
- diglyceride (1-18:1, 2-16:1) [cytoplasm] → diglyceride (1-18:1, 2-16:1) [nucleus]. diglyceride (1-18:1, 2-16:1) transport, nucleus-cytoplasm (reversible), no gene assigned.
- diglyceride (1-18:1, 2-16:1) [nucleus] → diglyceride (1-18:1, 2-16:1) [cytoplasm]. diglyceride (1-18:1, 2-16:1) transport, nucleus-cytoplasm, no gene assigned.
- diglyceride (1-18:1, 2-16:1) [cytoplasm] → diglyceride (1-18:1, 2-16:1) [mitochondrial membrane]. diglyceride (1-18:1, 2-16:1) transport, mitochondrial membrane-cytoplasm (reversible), no gene assigned.
- diglyceride (1-18:1, 2-16:1) [mitochondrial membrane] → diglyceride (1-18:1, 2-16:1) [cytoplasm]. diglyceride (1-18:1, 2-16:1) transport, mitochondrial membrane-cytoplasm, no gene assigned.
- ceramide-2' (C24) [Golgi] + 1-phosphatidyl-1D-myo-inositol (1-16:0, 2-18:1) [Golgi membrane] → inositol-P-ceramide B' (C24) [Golgi] + diglyceride (1-16:0, 2-18:1) [Golgi membrane]. IPC synthase (PI (1-16:0, 2-18:1) ceramide-2' (C24)) (EC 2.-.-.-), encoded by A0A0L8RPH3_SACEU and A0A0L8RFW3_SACEU.
- diglyceride (1-16:0, 2-18:1) [Golgi membrane] → diglyceride (1-16:0, 2-18:1) [endoplasmic reticulum membrane]. diglyceride (1-16:0, 2-18:1) transport, ER membrane-Golgi membrane (reversible), no gene assigned.
- diglyceride (1-16:0, 2-18:1) [endoplasmic reticulum membrane] → diglyceride (1-16:0, 2-18:1) [Golgi membrane]. diglyceride (1-16:0, 2-18:1) transport, ER membrane-Golgi membrane, no gene assigned.
- diglyceride (1-16:0, 2-18:1) [endoplasmic reticulum membrane] → 0.59496 diglyceride backbone [endoplasmic reticulum membrane] + 0.256429 C16:0 chain [cytoplasm] + 0.282467 C18:1 chain [cytoplasm]. diglyceride (1-16:0, 2-18:1) [endoplasmic reticulum membrane] SLIME rxn, no gene assigned. NOTES: pseudo-reaction part of the SLIMEr formalism (PR #112); units in mg/gDWh
- diglyceride (1-16:0, 2-18:1) [endoplasmic reticulum membrane] → diglyceride (1-16:0, 2-18:1) [cytoplasm]. diglyceride (1-16:0, 2-18:1) transport, cytoplasm-ER membrane (reversible), no gene assigned.
- diglyceride (1-16:0, 2-18:1) [cytoplasm] → diglyceride (1-16:0, 2-18:1) [endoplasmic reticulum membrane]. diglyceride (1-16:0, 2-18:1) transport, cytoplasm-ER membrane, no gene assigned.
- diglyceride (1-16:0, 2-18:1) [cytoplasm] → diglyceride (1-16:0, 2-18:1) [lipid particle]. diglyceride (1-16:0, 2-18:1) transport, cytoplasm-lipid particle, no gene assigned.
- diglyceride (1-16:0, 2-18:1) [lipid particle] → diglyceride (1-16:0, 2-18:1) [cytoplasm]. diglyceride (1-16:0, 2-18:1) transport, cytoplasm-lipid particle (reversible), no gene assigned.
- diglyceride (1-16:0, 2-18:1) [cytoplasm] → diglyceride (1-16:0, 2-18:1) [nucleus]. diglyceride (1-16:0, 2-18:1) transport, nucleus-cytoplasm (reversible), no gene assigned.
- diglyceride (1-16:0, 2-18:1) [nucleus] → diglyceride (1-16:0, 2-18:1) [cytoplasm]. diglyceride (1-16:0, 2-18:1) transport, nucleus-cytoplasm, no gene assigned.
- diglyceride (1-16:0, 2-18:1) [cytoplasm] → diglyceride (1-16:0, 2-18:1) [mitochondrial membrane]. diglyceride (1-16:0, 2-18:1) transport, mitochondrial membrane-cytoplasm (reversible), no gene assigned.
- diglyceride (1-16:0, 2-18:1) [mitochondrial membrane] → diglyceride (1-16:0, 2-18:1) [cytoplasm]. diglyceride (1-16:0, 2-18:1) transport, mitochondrial membrane-cytoplasm, no gene assigned.
- ceramide-2' (C24) [Golgi] + 1-phosphatidyl-1D-myo-inositol (1-16:1, 2-18:1) [Golgi membrane] → inositol-P-ceramide B' (C24) [Golgi] + diglyceride (1-16:1, 2-18:1) [Golgi membrane]. IPC synthase (PI (1-16:1, 2-18:1) ceramide-2' (C24)) (EC 2.-.-.-), encoded by A0A0L8RPH3_SACEU and A0A0L8RFW3_SACEU.
- diglyceride (1-16:1, 2-18:1) [Golgi membrane] → diglyceride (1-16:1, 2-18:1) [endoplasmic reticulum membrane]. diglyceride (1-16:1, 2-18:1) transport, ER membrane-Golgi membrane (reversible), no gene assigned.
- diglyceride (1-16:1, 2-18:1) [endoplasmic reticulum membrane] → diglyceride (1-16:1, 2-18:1) [Golgi membrane]. diglyceride (1-16:1, 2-18:1) transport, ER membrane-Golgi membrane, no gene assigned.
- diglyceride (1-16:1, 2-18:1) [endoplasmic reticulum membrane] → 0.592944 diglyceride backbone [endoplasmic reticulum membrane] + 0.254413 C16:1 chain [cytoplasm] + 0.282467 C18:1 chain [cytoplasm]. diglyceride (1-16:1, 2-18:1) [endoplasmic reticulum membrane] SLIME rxn, no gene assigned. NOTES: pseudo-reaction part of the SLIMEr formalism (PR #112); units in mg/gDWh
- diglyceride (1-16:1, 2-18:1) [endoplasmic reticulum membrane] → diglyceride (1-16:1, 2-18:1) [cytoplasm]. diglyceride (1-16:1, 2-18:1) transport, cytoplasm-ER membrane (reversible), no gene assigned.
- diglyceride (1-16:1, 2-18:1) [cytoplasm] → diglyceride (1-16:1, 2-18:1) [endoplasmic reticulum membrane]. diglyceride (1-16:1, 2-18:1) transport, cytoplasm-ER membrane, no gene assigned.
- diglyceride (1-16:1, 2-18:1) [cytoplasm] → diglyceride (1-16:1, 2-18:1) [lipid particle]. diglyceride (1-16:1, 2-18:1) transport, cytoplasm-lipid particle, no gene assigned.
- diglyceride (1-16:1, 2-18:1) [lipid particle] → diglyceride (1-16:1, 2-18:1) [cytoplasm]. diglyceride (1-16:1, 2-18:1) transport, cytoplasm-lipid particle (reversible), no gene assigned.
- diglyceride (1-16:1, 2-18:1) [cytoplasm] → diglyceride (1-16:1, 2-18:1) [nucleus]. diglyceride (1-16:1, 2-18:1) transport, nucleus-cytoplasm (reversible), no gene assigned.
- diglyceride (1-16:1, 2-18:1) [nucleus] → diglyceride (1-16:1, 2-18:1) [cytoplasm]. diglyceride (1-16:1, 2-18:1) transport, nucleus-cytoplasm, no gene assigned.
- diglyceride (1-16:1, 2-18:1) [cytoplasm] → diglyceride (1-16:1, 2-18:1) [mitochondrial membrane]. diglyceride (1-16:1, 2-18:1) transport, mitochondrial membrane-cytoplasm (reversible), no gene assigned.
- diglyceride (1-16:1, 2-18:1) [mitochondrial membrane] → diglyceride (1-16:1, 2-18:1) [cytoplasm]. diglyceride (1-16:1, 2-18:1) transport, mitochondrial membrane-cytoplasm, no gene assigned.
- ceramide-2' (C24) [Golgi] + 1-phosphatidyl-1D-myo-inositol (1-18:0, 2-18:1) [Golgi membrane] → inositol-P-ceramide B' (C24) [Golgi] + diglyceride (1-18:0, 2-18:1) [Golgi membrane]. IPC synthase (PI (1-18:0, 2-18:1) ceramide-2' (C24)) (EC 2.-.-.-), encoded by A0A0L8RPH3_SACEU and A0A0L8RFW3_SACEU.
- diglyceride (1-18:0, 2-18:1) [Golgi membrane] → diglyceride (1-18:0, 2-18:1) [endoplasmic reticulum membrane]. diglyceride (1-18:0, 2-18:1) transport, ER membrane-Golgi membrane (reversible), no gene assigned.
- diglyceride (1-18:0, 2-18:1) [endoplasmic reticulum membrane] → diglyceride (1-18:0, 2-18:1) [Golgi membrane]. diglyceride (1-18:0, 2-18:1) transport, ER membrane-Golgi membrane, no gene assigned.
- diglyceride (1-18:0, 2-18:1) [endoplasmic reticulum membrane] → 0.623014 diglyceride backbone [endoplasmic reticulum membrane] + 0.284483 C18:0 chain [cytoplasm] + 0.282467 C18:1 chain [cytoplasm]. diglyceride (1-18:0, 2-18:1) [endoplasmic reticulum membrane] SLIME rxn, no gene assigned. NOTES: pseudo-reaction part of the SLIMEr formalism (PR #112); units in mg/gDWh
- diglyceride (1-18:0, 2-18:1) [endoplasmic reticulum membrane] → diglyceride (1-18:0, 2-18:1) [cytoplasm]. diglyceride (1-18:0, 2-18:1) transport, cytoplasm-ER membrane (reversible), no gene assigned.
- diglyceride (1-18:0, 2-18:1) [cytoplasm] → diglyceride (1-18:0, 2-18:1) [endoplasmic reticulum membrane]. diglyceride (1-18:0, 2-18:1) transport, cytoplasm-ER membrane, no gene assigned.
- diglyceride (1-18:0, 2-18:1) [cytoplasm] → diglyceride (1-18:0, 2-18:1) [lipid particle]. diglyceride (1-18:0, 2-18:1) transport, cytoplasm-lipid particle, no gene assigned.
- diglyceride (1-18:0, 2-18:1) [lipid particle] → diglyceride (1-18:0, 2-18:1) [cytoplasm]. diglyceride (1-18:0, 2-18:1) transport, cytoplasm-lipid particle (reversible), no gene assigned.
- diglyceride (1-18:0, 2-18:1) [cytoplasm] → diglyceride (1-18:0, 2-18:1) [nucleus]. diglyceride (1-18:0, 2-18:1) transport, nucleus-cytoplasm (reversible), no gene assigned.
- diglyceride (1-18:0, 2-18:1) [nucleus] → diglyceride (1-18:0, 2-18:1) [cytoplasm]. diglyceride (1-18:0, 2-18:1) transport, nucleus-cytoplasm, no gene assigned.
- ceramide-2' (C24) [Golgi] + 1-phosphatidyl-1D-myo-inositol (1-18:1, 2-18:1) [Golgi membrane] → inositol-P-ceramide B' (C24) [Golgi] + diglyceride (1-18:1, 2-18:1) [Golgi membrane]. IPC synthase (PI (1-18:1, 2-18:1) ceramide-2' (C24)) (EC 2.-.-.-), encoded by A0A0L8RPH3_SACEU and A0A0L8RFW3_SACEU.
- diglyceride (1-18:1, 2-18:1) [Golgi membrane] → diglyceride (1-18:1, 2-18:1) [endoplasmic reticulum membrane]. diglyceride (1-18:1, 2-18:1) transport, ER membrane-Golgi membrane (reversible), no gene assigned.